Organism: Mergibacter septicus. Proteins placed by automatic annotation (unreviewed entries).

Sub-pathway: 5-amino-1-(5-phospho-D-ribosyl)imidazole-4-carboxamide from 5-amino-1-(5-phospho-D-ribosyl)imidazole-4-carboxylate
Step 2 of 2: adenylosuccinate lyase (EC 4.3.2.2). Genes: CEP48_08380 (A0A8D4J150)
  N(6)-(1,2-dicarboxyethyl)-AMP = fumarate + AMP [RHEA:16853]
  (2S)-2-[5-amino-1-(5-phospho-beta-D-ribosyl)imidazole-4-carboxamido]succinate = 5-amino-1-(5-phospho-beta-D-ribosyl)imidazole-4-carboxamide + fumarate [RHEA:23920]

Sub-pathway: IMP from 5-formamido-1-(5-phospho-D-ribosyl)imidazole-4-carboxamide
Step 1 of 1: IMP cyclohydrolase (EC 3.5.4.10); phosphoribosylaminoimidazolecarboxamide formyltransferase (EC 2.1.2.3). Genes: purH (CEP48_04760, A0A8E3S8R6)
  IMP + H2O = 5-formamido-1-(5-phospho-D-ribosyl)imidazole-4-carboxamide [RHEA:18445]
  (6R)-10-formyltetrahydrofolate + 5-amino-1-(5-phospho-beta-D-ribosyl)imidazole-4-carboxamide = 5-formamido-1-(5-phospho-D-ribosyl)imidazole-4-carboxamide + (6S)-5,6,7,8-tetrahydrofolate [RHEA:22192]

Pathway: IMP biosynthesis via de novo pathway (purine metabolism) in Mergibacter septicus.
